Glyoxylate cycle in Rhodophyticola porphyridii

Class: Carbohydrate metabolism. Proteins placed by automatic annotation (unreviewed entries).

Sub-pathway: (S)-malate from isocitrate
Step 2 of 2: malate synthase (EC 2.3.3.9). Genes: glcB (D9R08_06265, A0A3L9Y7E8)
  glyoxylate + acetyl-CoA + H2O = (S)-malate + CoA + H(+) [RHEA:18181]
